Pathway: Styrene degradation - Bradyrhizobium septentrionale
KEGG pathway bsep00643
Organism: Bradyrhizobium septentrionale (Prokaryotes > Bacteria > Alphaproteobacteria > Bradyrhizobium)
Projected from a reference pathway through KEGG orthologs, so not all of it need apply to this organism.
Class: Metabolism > Xenobiotics biodegradation and metabolism

Reactions:
  Homogentisate => 4-Maleylacetoacetate. Homogentisate + Oxygen <=> 4-Maleylacetoacetate (R02519, EC 1.13.11.5). Catalysed by homogentisate 1,2-dioxygenase: hmgA (HAP48_0013645).
  4-Maleylacetoacetate <=> 4-Fumarylacetoacetate (R03181, EC 5.2.1.2). Catalysed by maleylacetoacetate isomerase: maiA (HAP48_0018300), maiA (HAP48_0019670).
  4-Fumarylacetoacetate => Fumarate + Acetoacetate. Acetoacetate + Fumarate <=> 4-Fumarylacetoacetate + H2O (R01364, EC 3.7.1.2). Catalysed by fumarylacetoacetase: fahA (HAP48_0013640), fahA (HAP48_0018170).
  Lactoyl-CoA => (S)-Lactate. Lactoyl-CoA + Acetate <=> (S)-Lactate + Acetyl-CoA (R05508, EC 2.8.3.1). Catalysed by propionate CoA-transferase: HAP48_0016815, HAP48_0048530.
  Acrylonitrile => Acrylamide. Acrylamide <=> Acrylonitrile + H2O (R05379, EC 4.2.1.84). Catalysed by nitrile hydratase subunit alpha: nthA (HAP48_0037745), HAP48_0038535; nitrile hydratase subunit beta: nthB (HAP48_0037740), nthB (HAP48_0038540).
  Acrylamide => Acrylic acid. Acrylic acid + Ammonia <=> Acrylamide + H2O (R05551, EC 3.5.1.4). Catalysed by amidase: HAP48_0003580, HAP48_0017680, HAP48_0018760, HAP48_0028050, HAP48_0030470, HAP48_0032670, HAP48_0032705, HAP48_0032745, HAP48_0046495, HAP48_0048770.
  3-Vinylcatechol => 2-Hydroxy-6-oxoocta-2,4,7-trienoate. 3-Vinylcatechol + Oxygen <=> 2-Hydroxy-6-oxoocta-2,4,7-trienoate (R05404, EC 1.13.11.2). Catalysed by catechol 2,3-dioxygenase: HAP48_0012925.
  Phenylacetonitrile => 2-Phenylacetamide. Phenylacetonitrile + H2O <=> 2-Phenylacetamide (R07854, EC 4.2.1.84). Catalysed by nitrile hydratase subunit alpha: nthA, HAP48_0038535; nitrile hydratase subunit beta: nthB.
  2-Phenylacetamide => Phenylacetic acid. 2-Phenylacetamide + H2O <=> Phenylacetic acid + Ammonia (R02540, EC 3.5.1.4). Catalysed by amidase: HAP48_0003580, HAP48_0017680, HAP48_0018760, HAP48_0028050, HAP48_0030470, HAP48_0032670, HAP48_0032705, HAP48_0032745, HAP48_0046495, HAP48_0048770.
  Phenylacetonitrile => Phenylacetic acid. Phenylacetonitrile + 2 H2O <=> Phenylacetic acid + Ammonia (R07855, EC 3.5.5.1). Catalysed by nitrilase: HAP48_0038315, HAP48_0042045.

Compounds on the reference map, across all species:
Fumarate; Acetoacetate; (S)-Lactate; Acrylic acid; Homogentisate; 2-Hydroxy-2,4-pentadienoate; Phenylacetaldehyde; Lactoyl-CoA; Propenoyl-CoA; 4-Maleylacetoacetate; 4-Fumarylacetoacetate; Acrylamide; Acrylonitrile; 2-Phenylacetamide; 3-Hydroxyphenylacetate; 2-Hydroxyphenylacetate; Styrene; Styrene-cis-2,3-dihydrodiol; 3-Vinylcatechol; Phenylacetic acid; 2-Hydroxy-6-oxoocta-2,4,7-trienoate; Phenylacetonitrile; (Z)-Phenylacetaldehyde oxime; (S)-2-Phenyloxirane

Related pathways:
  Citrate cycle (TCA cycle); Phenylalanine metabolism; Benzoate degradation; Pyruvate metabolism; Propanoate metabolism; Ethylbenzene degradation
